L-histidine degradation into L-glutamate in Legionella pneumophila subsp. pneumophila str. Philadelphia 1

Class: Amino-acid degradation. Proteins placed by automatic annotation (unreviewed entries).

Sub-pathway: N-formimidoyl-L-glutamate from L-histidine
Step 2 of 3: urocanate hydratase (EC 4.2.1.49). Genes: hutU (lpg1379, Q5ZVR1)
  4-imidazolone-5-propanoate = trans-urocanate + H2O [RHEA:13101]
